One subsystem of AGORA2 Clostridium aerotolerans DSM 5434, a genome-scale metabolic model of Clostridium aerotolerans DSM 5434, version 2.01: 4 reactions and 3 genes.

1. Adenine Phosphoribosyltransferase, EC 2.4.2.7, 2.4.2.8
   Adenine + 5-Phospho-alpha-D-ribose 1-diphosphate -> AMP + Diphosphate  (cytosol)
   Genes: T546_RS0118180

2. Guanine Phosphoribosyltransferase, EC 2.4.2.22, 2.4.2.7, 2.4.2.8
   Guanine + 5-Phospho-alpha-D-ribose 1-diphosphate -> GMP + Diphosphate  (cytosol)
   Genes: T546_RS0107595

3. Hypoxanthine Phosphoribosyltransferase (Hypoxanthine), EC 2.4.2.8
   Hypoxanthine + 5-Phospho-alpha-D-ribose 1-diphosphate -> IMP + Diphosphate  (cytosol)
   Genes: T546_RS0107595

4. uracil phosphoribosyltransferase, EC 2.4.2.9
   5-Phospho-alpha-D-ribose 1-diphosphate + uracil -> Diphosphate + UMP  (cytosol)
   Genes: unknown gene and T546_RS0109800

Genes: T546_RS0118180, T546_RS0107595, T546_RS0109800

Subsystem: Nucleotide salvage pathway